A KEGG organism pathway
Organism: Pandoraea apista (Prokaryotes > Bacteria > Betaproteobacteria > Pandoraea)
Derived from the reference map by orthology, which does not show that the pathway is active here.

## Reaction sequence 1 (genes listed for only part of it)
1. Sulfate <=> Adenylyl sulfate. ATP + Sulfate <=> Diphosphate + Adenylyl sulfate (R00529, EC 2.7.7.4). Catalysed by sulfate adenylyltransferase subunit 1: SG18_14930; sulfate adenylyltransferase subunit 2: SG18_14925.
2. Adenylyl sulfate => 3'-Phosphoadenylyl sulfate. Reaction R00509. No gene is listed for this step.
3. 3'-Phosphoadenylyl sulfate => Sulfite. Thioredoxin + 3'-Phosphoadenylyl sulfate <=> Thioredoxin disulfide + Sulfite + Adenosine 3',5'-bisphosphate (R02021, EC 1.8.4.8). Catalysed by phosphoadenosine phosphosulfate reductase: SG18_14920.
4. Sulfite <=> Hydrogen sulfide. Hydrogen sulfide + 3 NADP+ + 3 H2O <=> Sulfite + 3 NADPH + 3 H+ (R00858, EC 1.8.1.2). Catalysed by sulfite reductase (NADPH) flavoprotein alpha-component: SG18_21440, SG18_22490; sulfite reductase (NADPH) hemoprotein beta-component: SG18_22495, SG18_22570.

## Further reactions
- Thiosulfate => Sulfate. Thiosulfate + 5 H2O + 8 Ferricytochrome c <=> 2 Sulfate + 8 Ferrocytochrome c + 10 H+ (R10151). Catalysed by L-cysteine S-thiosulfotransferase: SG18_07925; L-cysteine S-thiosulfotransferase: SG18_07920; S-sulfosulfanyl-L-cysteine sulfohydrolase: SG18_07910; sulfane dehydrogenase subunit SoxC: SG18_07950; sulfur-oxidizing protein SoxY: SG18_07935; sulfur-oxidizing protein SoxZ: SG18_07930; S-disulfanyl-L-cysteine oxidoreductase SoxD: SG18_07945.
- Sulfite => Sulfate. Sulfite + H2O + 2 Ferricytochrome c <=> Sulfate + 2 Ferrocytochrome c + 2 H+ (R00528, EC 1.8.2.1). Catalysed by sulfite dehydrogenase (cytochrome) subunit A: SG18_08070.
- Alkanesulfonate => Sulfite. Alkanesulfonate + Reduced FMN + Oxygen <=> Aldehyde + FMN + Sulfite + H2O (R07210, EC 1.14.14.5). Catalysed by FMN reductase: SG18_17060; alkanesulfonate monooxygenase: SG18_01535, SG18_17065.
- Methanesulfonic acid => Sulfite. Methanesulfonic acid + Reduced FMN + Oxygen <=> FMN + Sulfite + H2O + Formaldehyde (R10206, EC 1.14.14.34, 1.14.14.5). Catalysed by FMN reductase: SG18_17060; alkanesulfonate monooxygenase: SG18_01535, SG18_17065.

## Other genes on the map
- SG18_18530: sulfate transporter subunit [K23163]
- SG18_18535: sulfate transporter [K02046]
- SG18_26700: sulfate ABC transporter permease [K02047]
- SG18_18545: sulfate ABC transporter ATP-binding protein [K02045; EC 7.3.2.3]
- SG18_12530: taurine ABC transporter substrate-binding protein [K15551]
- SG18_20505: taurine ABC transporter substrate-binding protein [K15551]
- SG18_12520: taurine ABC transporter permease [K15552]
- SG18_20510: ABC transporter permease [K15552]
- SG18_12525: nitrate ABC transporter ATP-binding protein [K10831; EC 7.6.2.7]
- SG18_01545: ABC transporter substrate-binding protein [K15553]
- SG18_01565: sulfonate ABC transporter substrate-binding protein [K15553]
- SG18_03680: nitrate ABC transporter substrate-binding protein [K15553]
- SG18_08195: nitrate ABC transporter substrate-binding protein [K15553]
- SG18_09655: hypothetical protein [K15553]
- SG18_12405: hypothetical protein [K15553]
- SG18_16190: ABC transporter substrate-binding protein [K15553]
- SG18_16430: ABC transporter substrate-binding protein [K15553]
- SG18_17295: ABC transporter substrate-binding protein [K15553]
- SG18_19845: aliphatic sulfonate ABC transporter substrate-binding protein [K15553]
- SG18_20400: sulfonate ABC transporter substrate-binding protein [K15553]
- SG18_01550: sulfonate ABC transporter permease [K15554]
- SG18_03675: ABC transporter permease [K15554]
- SG18_08185: ABC transporter permease [K15554]
- SG18_17070: ABC transporter permease [K15554]
- SG18_17305: ABC transporter permease [K15554]
- SG18_01555: ABC transporter [K15555; EC 7.6.2.14]
- SG18_03670: ABC transporter [K15555; EC 7.6.2.14]
- SG18_08190: mannosyltransferase [K15555; EC 7.6.2.14]
- SG18_17075: hypothetical protein [K15555; EC 7.6.2.14]
- SG18_17300: mannosyltransferase [K15555; EC 7.6.2.14]

Name of this pathway: Sulfur metabolism - Pandoraea apista
KEGG pathway papi00920
Class: Metabolism > Energy metabolism

Sulfur is an essential element for life and the metabolism of organic sulfur compounds plays an important role in the global sulfur cycle. Sulfur occurs in various oxidation states ranging from +6 in sulfate to -2 in sulfide (H2S). Sulfate reduction can occur in both an energy consuming assimilatory pathway and an energy producing dissimilatory pathway. The assimilatory pathway, which is found in a wide range of organisms, produces reduced sulfur compounds for the biosynthesis of S-containing amino acids and does not lead to direct excretion of sulfide. In the dissimilatory pathway, which is restricted to obligatory anaerobic bacterial and archaeal lineages, sulfate (or sulfur) is the terminal electron acceptor of the respiratory chain producing large quantities of inorganic sulfide. Both pathways start from the activation of sulfate by reaction with ATP to form adenylyl sulfate (APS). In the assimilatory pathway APS is converted to 3'-phosphoadenylyl sulfate (PAPS) and then reduced to sulfite, and sulfite is further reduced to sulfide by the assimilatory sulfite reductase. In the dissimilatory pathway APS is directly reduced to sulfite, and sulfite is further reduced to sulfide by the dissimilatory sulfite reductase. The capacity for oxidation of sulfur is quite widespread among bacteria and archaea, comprising phototrophs and chemolithoautotrophs. The SOX (sulfur-oxidation) system is a well-known sulfur oxidation pathway and is found in both photosynthetic and non-photosynthetic sulfur-oxidizing bacteria. Green sulfur bacteria and purple sulfur bacteria carry out anoxygenic photosynthesis with reduced sulfur compounds such as sulfide and elemental sulfur, as well as thiosulfate (in some species with the SOX system), as the electron donor for photoautotrophic growth. In some chemolithoautotrophic sulfur oxidizers (such as Thiobacillus denitrificans), it has been suggested that dissimilatory sulfur reduction enzymes operate in the reverse direction, forming a sulfur oxidation pathway from sulfite to APS and then to sulfate.

## Modules complete in this genome
- Sulfur oxidation, SOX system, thiosulfate => sulfate (M00595)
- Sulfide oxidation, sulfide => sulfur (M00985)
